Organism: Solanum tuberosum
Source: MapMan bin assignment (PLAZA 5.0)

Genes assigned to this bin (21):
LOC102582136, LOC102586742, LOC102589921, LOC102590407, LOC102594726, LOC102597818, LOC102601125, LOC102602161, LOC102602352, LOC102603647, LOC102604503, LOC102604540, LOC107060932, PGSC0003DMG400009897, PGSC0003DMG400034490, PGSC0003DMG400036431, PGSC0003DMG400040417, PGSC0003DMG400041496, PGSC0003DMG400043072, PGSC0003DMG400045576, PGSC0003DMG402017193

MapMan bin: RNA biosynthesis > transcriptional regulation > Homeobox  transcription factor superfamily > transcription factor (zf-HD)
Identifier: 15.5.3.12
Parent bin: RNA biosynthesis > transcriptional regulation > Homeobox  transcription factor superfamily
